Nitrate reduction (denitrification) in Cocleimonas flava

Class: Nitrogen metabolism. Proteins placed by automatic annotation (unreviewed entries).

Sub-pathway: dinitrogen from nitrate
Step 2 of 4: nitrite reductase (NO-forming) (EC 1.7.2.1). Genes: EV695_0180 (A0A4R1F2G0)
  nitric oxide + Fe(III)-[cytochrome c] + H2O = Fe(II)-[cytochrome c] + nitrite + 2 H(+) [RHEA:15233]
